D-tagatose 6-phosphate degradation in Dethiosulfatibacter aminovorans DSM 17477

Class: Carbohydrate metabolism. Proteins placed by automatic annotation (unreviewed entries).

Sub-pathway: D-glyceraldehyde 3-phosphate and glycerone phosphate from D-tagatose 6-phosphate
Step 1 of 2: tagatose-6-phosphate kinase (EC 2.7.1.144). Genes: SAMN02745751_01697 (A0A1M6GCR9), SAMN02745751_01701 (A0A1M6GD23)
  D-tagatofuranose 6-phosphate + ATP = D-tagatofuranose 1,6-bisphosphate + ADP + H(+) [RHEA:12420]
